Protoporphyrin-IX biosynthesis in Thalictrum thalictroides

Class: Porphyrin-containing compound metabolism. Proteins placed by automatic annotation (unreviewed entries).

Sub-pathway: 5-aminolevulinate from L-glutamyl-tRNA(Glu)
Step 1 of 2: glutamyl-tRNA reductase (EC 1.2.1.70). Genes: FRX31_021845 (A0A7J6VV30), FRX31_005092 (A0A7J6XA96)
  (S)-4-amino-5-oxopentanoate + tRNA(Glu) + NADP(+) = L-glutamyl-tRNA(Glu) + NADPH + H(+) [RHEA:12344]
Step 2 of 2: glutamate-1-semialdehyde 2,1-aminomutase (EC 5.4.3.8). Genes: FRX31_029706 (A0A7J6V704)
  (S)-4-amino-5-oxopentanoate = 5-aminolevulinate [RHEA:14265]

Sub-pathway: coproporphyrinogen-III from 5-aminolevulinate
Step 1 of 4: porphobilinogen synthase (EC 4.2.1.24). Genes: FRX31_013348 (A0A7J6WI54)
  2 5-aminolevulinate = porphobilinogen + 2 H2O + H(+) [RHEA:24064]
Step 3 of 4: uroporphyrinogen-III synthase (EC 4.2.1.75). Genes: FRX31_009199 (A0A7J6WYK3), FRX31_005560 (A0A7J6X634)
  hydroxymethylbilane = uroporphyrinogen III + H2O [RHEA:18965]
Step 4 of 4: uroporphyrinogen decarboxylase (EC 4.1.1.37). Genes: FRX31_010312 (A0A7J6WVJ1)
  uroporphyrinogen III + 4 H(+) = coproporphyrinogen III + 4 CO2 [RHEA:19865]

Sub-pathway: protoporphyrinogen-IX from coproporphyrinogen-III (O2 route)
Step 1 of 1: coproporphyrinogen oxidase (EC 1.3.3.3). Genes: FRX31_035090 (A0A7J6US88)
  coproporphyrinogen III + O2 + 2 H(+) = protoporphyrinogen IX + 2 CO2 + 2 H2O [RHEA:18257]

Sub-pathway: protoporphyrin-IX from protoporphyrinogen-IX
Step 1 of 1: protoporphyrinogen oxidase (EC 1.3.3.4). Genes: FRX31_018944 (A0A7J6W3U9), FRX31_012224 (A0A7J6WMM0)
  protoporphyrinogen IX + 3 O2 = protoporphyrin IX + 3 H2O2 [RHEA:25576]

Not placed at a step:
Other members. Genes: FRX31_024370 (A0A7J6VPC1), FRX31_021891 (A0A7J6VUI6)
